Organism: Micromonospora rhizosphaerae. Proteins placed by automatic annotation (unreviewed entries).

Sub-pathway: L-alanine and anthranilate from L-kynurenine
Step 1 of 1: kynureninase (EC 3.7.1.3). Genes: kynU (GA0070624_6390, A0A1C6TBT0)
  L-kynurenine + H2O = anthranilate + L-alanine + H(+) [RHEA:16813]
  3-hydroxy-L-kynurenine + H2O = 3-hydroxyanthranilate + L-alanine + H(+) [RHEA:25143]

Pathway: L-kynurenine degradation (amino-acid degradation) in Micromonospora rhizosphaerae.
